Pathway: Lysine biosynthesis - Sphingomonas panacisoli
KEGG pathway spai00300
Organism: Sphingomonas panacisoli (Prokaryotes > Bacteria > Alphaproteobacteria > Sphingomonas)
Projected from a reference pathway through KEGG orthologs, so not all of it need apply to this organism.
Only part of this genome's gene assignments is listed here.
Class: Metabolism > Amino acid metabolism

[Lysine biosynthesis, succinyl-DAP pathway, aspartate => lysine (module M00016, complete in this genome)]
1) L-Aspartate => 4-Phospho-L-aspartate. ATP + L-Aspartate <=> ADP + 4-Phospho-L-aspartate (R00480, EC 2.7.2.4). Catalysed by aspartate kinase: FPZ24_00580.
2) 4-Phospho-L-aspartate => L-Aspartate 4-semialdehyde. L-Aspartate 4-semialdehyde + Orthophosphate + NADP+ <=> 4-Phospho-L-aspartate + NADPH + H+ (R02291, EC 1.2.1.11). Catalysed by aspartate-semialdehyde dehydrogenase: FPZ24_07500.
3) L-Aspartate 4-semialdehyde => (2S,4S)-4-Hydroxy-2,3,4,5-tetrahydrodipicolinate. L-Aspartate 4-semialdehyde + Pyruvate <=> (2S,4S)-4-Hydroxy-2,3,4,5-tetrahydrodipicolinate + H2O (R10147, EC 4.3.3.7). Catalysed by 4-hydroxy-tetrahydrodipicolinate synthase: FPZ24_08350.
4) (2S,4S)-4-Hydroxy-2,3,4,5-tetrahydrodipicolinate => 2,3,4,5-Tetrahydrodipicolinate. 2,3,4,5-Tetrahydrodipicolinate + NAD+ + H2O <=> (2S,4S)-4-Hydroxy-2,3,4,5-tetrahydrodipicolinate + NADH + H+ (R04198, EC 1.17.1.8). Catalysed by 4-hydroxy-tetrahydrodipicolinate reductase: FPZ24_15060. Alternatively: 2,3,4,5-Tetrahydrodipicolinate + NADP+ + H2O <=> (2S,4S)-4-Hydroxy-2,3,4,5-tetrahydrodipicolinate + NADPH + H+ (R04199, EC 1.17.1.8). Catalysed by 4-hydroxy-tetrahydrodipicolinate reductase: FPZ24_15060.
5) 2,3,4,5-Tetrahydrodipicolinate => N-Succinyl-2-L-amino-6-oxoheptanedioate. Succinyl-CoA + 2,3,4,5-Tetrahydrodipicolinate + H2O <=> CoA + N-Succinyl-2-L-amino-6-oxoheptanedioate (R04365, EC 2.3.1.117). Catalysed by 2,3,4,5-tetrahydropyridine-2,6-dicarboxylate N-succinyltransferase: dapD (FPZ24_12540).
6) N-Succinyl-2-L-amino-6-oxoheptanedioate <=> N-Succinyl-LL-2,6-diaminoheptanedioate. N-Succinyl-LL-2,6-diaminoheptanedioate + 2-Oxoglutarate <=> N-Succinyl-2-L-amino-6-oxoheptanedioate + L-Glutamate (R04475, EC 2.6.1.17). Catalysed by acetylornithine/N-succinyldiaminopimelate aminotransferase: FPZ24_02435.
7) N-Succinyl-LL-2,6-diaminoheptanedioate => LL-2,6-Diaminoheptanedioate. N-Succinyl-LL-2,6-diaminoheptanedioate + H2O <=> Succinate + LL-2,6-Diaminoheptanedioate (R02734, EC 3.5.1.18). Catalysed by succinyl-diaminopimelate desuccinylase: dapE (FPZ24_06255).
8) LL-2,6-Diaminoheptanedioate <=> meso-2,6-Diaminoheptanedioate (R02735, EC 5.1.1.7). Catalysed by diaminopimelate epimerase: dapF (FPZ24_15465).
9) meso-2,6-Diaminoheptanedioate => L-Lysine. meso-2,6-Diaminoheptanedioate <=> L-Lysine + CO2 (R00451, EC 4.1.1.20). Catalysed by diaminopimelate decarboxylase: FPZ24_09655, lysA (FPZ24_14755).

[Further reactions]
meso-2,6-Diaminoheptanedioate => UDP-N-acetylmuramoyl-L-alanyl-gamma-D-glutamyl-meso-2,6-diaminopimelate. ATP + UDP-N-acetylmuramoyl-L-alanyl-D-glutamate + meso-2,6-Diaminoheptanedioate <=> ADP + Orthophosphate + UDP-N-acetylmuramoyl-L-alanyl-gamma-D-glutamyl-meso-2,6-diaminopimelate (R02788, EC 6.3.2.13). Catalysed by UDP-N-acetylmuramoyl-L-alanyl-D-glutamate--2,6-diaminopimelate ligase: FPZ24_11210.
UDP-N-acetylmuramoyl-L-alanyl-gamma-D-glutamyl-meso-2,6-diaminopimelate => UDP-N-acetylmuramoyl-L-alanyl-D-glutamyl-6-carboxy-L-lysyl-D-alanyl-D-alanine. ATP + UDP-N-acetylmuramoyl-L-alanyl-gamma-D-glutamyl-meso-2,6-diaminopimelate + D-Alanyl-D-alanine <=> ADP + Orthophosphate + UDP-N-acetylmuramoyl-L-alanyl-D-glutamyl-6-carboxy-L-lysyl-D-alanyl-D-alanine (R04617, EC 6.3.2.10). Catalysed by UDP-N-acetylmuramoyl-tripeptide--D-alanyl-D-alanine ligase: FPZ24_11205.
L-Homoserine <=> L-Aspartate 4-semialdehyde. L-Homoserine + NAD+ <=> L-Aspartate 4-semialdehyde + NADH + H+ (R01773, EC 1.1.1.3). Catalysed by homoserine dehydrogenase: FPZ24_03690.
L-Homoserine <=> L-Aspartate 4-semialdehyde. L-Homoserine + NADP+ <=> L-Aspartate 4-semialdehyde + NADPH + H+ (R01775, EC 1.1.1.3). Catalysed by homoserine dehydrogenase: FPZ24_03690.

[Modules complete in this genome]
Lysine biosynthesis, succinyl-DAP pathway, aspartate => lysine (M00016)
